2795733.3 (emmamglass/ProbioticsAndWomensHealth): Carbon fixation in photosynthetic organisms
Organism: Qaidamihabitans albus
3 reactions and 7 genes.
The model file names no subsystems; reactions are grouped by the subsystem or pathway that their identifiers have in BiGG, VMH, KEGG or MetaCyc, so a group may be only a fragment of its pathway.
The model names genes by KEGG entries, such as apv:Apar_0129. These are probably homologs, not this organism's own genes.

1. Transketolase, Putative, EC 2.2.1.1
   D-fructose-6-phosphate + Glyceraldehyde3-phosphate <=> D-Xylulose5-phosphate + D-Erythrose4-phosphate  (cytosol)
   Genes: apv:Apar_0129 or svi:Svir_15980 or rfa:A3L23_04943 or pmad:BAY61_29550

2. Sedoheptulose 1,7-Bisphosphate D-Glyceraldehyde-3-Phosphate-Lyase, EC 4.1.2.-, 4.1.2.13
   Glycerone-phosphate + D-Erythrose4-phosphate <=> Sedoheptulose 1,7-bisphosphate  (cytosol)
   Genes: pmad:BAY61_30725

3. D-fructose-6-phosphate D-erythrose-4-phosphate-lyase (adding phosphate, acetyl-phosphate-forming), EC 4.1.2.22
   6-O-phosphonato-beta-D-fructofuranose + Phosphate => H2O + Acetylphosphate + D-Erythrose4-phosphate  (cytosol)
   Genes: sacc:EYD13_12705 or amyy:YIM_14865